One subsystem of 28087.13 (emmamglass/ProbioticsAndWomensHealth), a genome-scale metabolic model of Legionella sainthelensi: 15 reactions and 21 genes.
The model file names no subsystems; reactions are grouped by the subsystem or pathway that their identifiers have in BiGG, VMH, KEGG or MetaCyc, so a group may be only a fragment of its pathway.
Gene identifiers with a prefix, such as len:LEP3755_23670, appear to be sequence matches in KEGG and can belong to other species.

1. N-Acetyl-D-glucosamine 6-phosphate 2-epimerase, EC 5.1.3.9
   N-Acetyl-D-glucosamine 6-phosphate <=> N-Acetylmannosamine 6-phosphate  (cytosol)
   Genes: len:LEP3755_23670

2. UDP-N-acetylmuramate:NADP+ oxidoreductase, EC 1.1.1.158, 1.3.1.98
   NADP + UDP-MurNAc <=> NADPH + H+ + UDP-N-acetylglucosamine enolpyruvate  (cytosol)
   Genes: llo:LLO_2755 or lsh:CAB17_13935

3. UDP-N-acetylmuramate:NADP+ oxidoreductase, EC 1.1.1.158, 1.3.1.98
   UDP-MurNAc + NAD <=> NADH + H+ + UDP-N-acetylglucosamine enolpyruvate  (cytosol)
   Genes: llo:LLO_2755 or lsh:CAB17_13935

4. CDP-4-dehydro-3,6-dideoxy-D-glucose:NAD+ 3-oxydoreductase, EC 1.17.1.1
   CDP-4-dehydro-3,6-dideoxy-D-glucose + H2O + NAD <=> CDP-4-dehydro-6-deoxy-D-glucose + NADH + H+  (cytosol)
   Genes: msd:MYSTI_07516 or lsh:CAB17_04730

5. CDP-4-dehydro-3,6-dideoxy-D-glucose:NADP+ 3-oxydoreductase, EC 1.17.1.1
   H2O + NADP + CDP-4-dehydro-3,6-dideoxy-D-glucose <=> NADPH + H+ + CDP-4-dehydro-6-deoxy-D-glucose  (cytosol)
   Genes: msd:MYSTI_07516 or lsh:CAB17_04730

6. chitobiose N-acetylglucosaminohydrolase, EC 3.2.1.52
   Chitobiose + H2O <=> 2 N-Acetyl-beta-D-glucosamine  (cytosol)
   Genes: lsh:CAB17_17575 or lsh:CAB17_05735 or lsh:CAB17_09360

7. Udp-4-Deoxy-4-Formamido-L-Arabinose:Undecaprenyl-Phosphate 4-Deoxy-4-Formamido-L-Arabinosyltransferase, EC 2.4.2.-, 2.7.8.30
   UDP-L-Ara4FN + H+ + Undecaprenylphosphate <=> Undecaprenyl phosphate alpha-L-Ara4FN + UDP  (cytosol)
   Genes: nim:W01_07660 or epe:CI789_12805

8. N-Acetyl-D-glucosamine-6-phosphate amidohydrolase, EC 3.5.1.25
   H2O + N-Acetyl-D-glucosamine 6-phosphate <=> Acetate + D-Glucosamine phosphate  (cytosol)
   Genes: lsh:CAB17_09275

9. Phosphoglucosamine Mutase, EC 5.4.2.10
   D-Glucosamine phosphate <=> D-Glucosamine1-phosphate  (cytosol)
   Genes: lsh:CAB17_05435

10. Glucosamine-1-Phosphate N-Acetyltransferase, EC 2.3.1.157
   Acetyl-CoA + D-Glucosamine1-phosphate => CoA + H+ + N-Acetyl-D-glucosamine1-phosphate  (cytosol)
   Genes: lsh:CAB17_05000

11. Udp-N-Acetylglucosamine Diphosphorylase, EC 2.7.7.23
   N-Acetyl-D-glucosamine1-phosphate + UTP <=> PPi + UDP-N-acetylglucosamine  (cytosol)
   Genes: lsh:CAB17_05000

12. Phosphoenolpyruvate:Udp-N-Acetyl-D-Glucosamine 1-Carboxyvinyl-Transferase, EC 2.5.1.7
   UDP-N-acetylglucosamine + Phosphoenolpyruvate => UDP-N-acetylglucosamine enolpyruvate + Phosphate  (cytosol)
   Genes: strc:AA958_07800 or cug:C1N91_07610 or lsh:CAB17_15465 or mpli:E1742_16830

13. UDP-N-acetyl-D-glucosamine 2-epimerase, EC 5.1.3.14
   UDP-N-acetylglucosamine <=> UDP-N-acetyl-D-mannosamine  (cytosol)
   Genes: lsh:CAB17_05145

14. Udp-N-Acetylglucosamine Hydro-Lyase (Inverting; Udp-2-Acetamido-2,6-Dideoxy-Beta-L-Arabino-Hexos-4-Ulose-Forming), EC 4.2.1.115
   UDP-N-acetylglucosamine => UDP-2-acetamido-2,6-dideoxy-beta-L-arabino-4-hexulose + H2O  (cytosol)
   Genes: hmu:Hmuk_1471 or lsh:CAB17_05250

15. CDPglucose 4,6-hydro-lyase, EC 4.2.1.45
   CDP-glucose => CDP-4-dehydro-6-deoxy-D-glucose + H2O  (cytosol)
   Genes: lsh:CAB17_05155

Genes: len:LEP3755_23670, strc:AA958_07800, cug:C1N91_07610, lsh:CAB17_15465, mpli:E1742_16830, lsh:CAB17_05145, llo:LLO_2755, lsh:CAB17_13935, lsh:CAB17_05435, msd:MYSTI_07516, lsh:CAB17_04730, lsh:CAB17_17575, lsh:CAB17_05735, lsh:CAB17_09360, nim:W01_07660, epe:CI789_12805, hmu:Hmuk_1471, lsh:CAB17_05250, lsh:CAB17_09275, lsh:CAB17_05000, lsh:CAB17_05155

Subsystem: Amino sugar and nucleotide sugar metabolism